MapMan bin: Protein homeostasis > ubiquitin-proteasome system > ubiquitin-fold protein deconjugation > ubiquitin deconjugation > UBP deubiquitinase activities > deubiquitinase (UBP22)
Species: Amborella trichopoda
Database: MapMan bin assignment (PLAZA 5.0)
Identifier: 19.2.3.1.1.7
Parent bin: Protein homeostasis > ubiquitin-proteasome system > ubiquitin-fold protein deconjugation > ubiquitin deconjugation > UBP deubiquitinase activities

Genes assigned to this bin (1):
- ATR0580G183
